Molybdopterin biosynthesis in Natranaeroarchaeum sulfidigenes AArc-S

Genome GCF_017094485.1 (Euryarchaeota); 11 of 12 orthologous groups present.

- ModA, ABC-type molybdate transport system, periplasmic component (COG0725): AArcS_RS06125 (WP_238479598.1, 317 aa)
- ModC, ABC-type molybdate transport system, ATPase component (COG4148): AArcS_RS11305 (WP_238477522.1, 236 aa)
- MoaA, GTP 3',8-cyclase MoaA (COG2896; EC 4.1.99.22): AArcS_RS03190 (WP_238478979.1, 331 aa)
  GTP + AH2 + S-adenosyl-L-methionine = (8S)-3',8-cyclo-7,8-dihydroguanosine 5'-triphosphate + 5'-deoxyadenosine + L-methionine + A + H(+)
- MoaC, Molybdenum cofactor biosynthesis enzyme MoaC (COG0315; EC 4.6.1.17): AArcS_RS08770 (WP_238477046.1, 171 aa)
  (8S)-3',8-cyclo-7,8-dihydroguanosine 5'-triphosphate = cyclic pyranopterin phosphate + diphosphate
- MoaE, Molybdopterin synthase catalytic subunit MoaE (COG0314; EC 2.8.1.12): AArcS_RS15180 (WP_238478260.1, 276 aa)
  2 [molybdopterin-synthase sulfur-carrier protein]-C-terminal-Gly-aminoethanethioate + cyclic pyranopterin phosphate + H2O = molybdopterin + 2 [molybdopterin-synthase sulfur-carrier protein]-C-terminal Gly-Gly + 2 H(+)
- MoaD, Molybdopterin synthase sulfur carrier subunit MoaD (COG1977; EC 2.8.1.12): AArcS_RS10430 (WP_238477357.1, 92 aa), AArcS_RS13695 (WP_238477981.1, 91 aa), AArcS_RS13700 (WP_310736995.1, 124 aa)
  2 [molybdopterin-synthase sulfur-carrier protein]-C-terminal-Gly-aminoethanethioate + cyclic pyranopterin phosphate + H2O = molybdopterin + 2 [molybdopterin-synthase sulfur-carrier protein]-C-terminal Gly-Gly + 2 H(+)
- MobA, Molybdopterin-guanine dinucleotide biosynthesis protein A (COG0746; EC 2.7.7.77): AArcS_RS08780 (WP_238477048.1, 204 aa)
  Mo-molybdopterin + GTP + H(+) = Mo-molybdopterin guanine dinucleotide + diphosphate
- MobB, Molybdopterin-guanine dinucleotide biosynthesis adapter protein (COG1763): AArcS_RS15180 (WP_238478260.1, 276 aa)
- ThiF, Molybdopterin biosynthesis adenylyltransferase (COG0476; EC 2.7.7.80): AArcS_RS14950 (WP_238478214.1, 274 aa)
  [molybdopterin-synthase sulfur-carrier protein]-C-terminal Gly-Gly + ATP + H(+) = [molybdopterin-synthase sulfur-carrier protein]-C-terminal Gly-Gly-AMP + diphosphate
- MoeA, Molybdopterin Mo-transferase (COG0303; EC 2.10.1.1): AArcS_RS13445 (WP_238477933.1, 410 aa), AArcS_RS13450 (WP_238477934.1, 630 aa)
  adenylyl-molybdopterin + molybdate = Mo-molybdopterin + AMP + H(+)
- MoaB, Molybdopterin adenylyltransferase MoaB/MogA (COG0521; EC 2.7.7.75): AArcS_RS01975 (WP_238478747.1, 204 aa), AArcS_RS14810 (WP_238478186.1, 215 aa)
  molybdopterin + ATP + H(+) = adenylyl-molybdopterin + diphosphate
Not found in this genome: ModB (COG4149)
